Aminoacyl-tRNA synthetases in Methylocystis SC2

Genome GCF_000304315.1 (Alphaproteobacteria); 22 of 26 orthologous groups present.

- AlaS, Alanyl-tRNA synthetase (COG0013; EC 6.1.1.7): BN69_RS16585 (WP_014892804.1, 890 aa)
- ArgS, Arginyl-tRNA synthetase (COG0018; EC 6.1.1.19): BN69_RS00325 (WP_014889543.1, 593 aa)
- AspS, Aspartyl-tRNA synthetase (COG0173; EC 6.1.1.12): BN69_RS05825 (WP_014890634.1, 593 aa)
- CysS, Cysteinyl-tRNA synthetase (COG0215; EC 6.1.1.16): BN69_RS04500 (WP_014890372.1, 479 aa)
- GatA, Asp-tRNAAsn/Glu-tRNAGln amidotransferase A subunit or related amidase (COG0154; EC 6.3.5.7): BN69_RS07740 (WP_014891029.1, 526 aa), BN69_RS17285 (WP_014892944.1, 391 aa), BN69_RS17720 (WP_014893029.1, 496 aa)
- GatB, Asp-tRNAAsn/Glu-tRNAGln amidotransferase B subunit (COG0064): BN69_RS17735 (WP_014893032.1, 489 aa)
- GatC, Asp-tRNAAsn/Glu-tRNAGln amidotransferase C subunit (COG0721): BN69_RS17715 (WP_014893028.1, 95 aa)
- GlyS, Glycyl-tRNA synthetase beta subunit (COG0751; EC 6.1.1.14): BN69_RS16190 (WP_014892724.1, 741 aa)
- GlyQ, Glycyl-tRNA synthetase alpha subunit (COG0752; EC 6.1.1.14): BN69_RS14980 (WP_014892481.1, 310 aa)
- HisS, Histidyl-tRNA synthetase (COG0124; EC 6.1.1.21): BN69_RS11535 (WP_041927324.1, 497 aa)
- IleS, Isoleucyl-tRNA synthetase (COG0060; EC 6.1.1.5): BN69_RS10715 (WP_014891626.1, 1044 aa)
- LeuS, Leucyl-tRNA synthetase (COG0495; EC 6.1.1.4): BN69_RS14675 (WP_014892422.1, 878 aa)
- LysS, Lysyl-tRNA synthetase (class I) (COG1384; EC 6.1.1.6): BN69_RS12665 (WP_014892017.1, 560 aa)
- MetG, Methionyl-tRNA synthetase (COG0143; EC 6.1.1.10): BN69_RS01270 (WP_244435005.1, 519 aa)
- PheS, Phenylalanyl-tRNA synthetase alpha subunit (COG0016; EC 6.1.1.20): BN69_RS14460 (WP_014892379.1, 360 aa)
- PheT, Phenylalanyl-tRNA synthetase beta subunit (COG0072; EC 6.1.1.20): BN69_RS14445 (WP_014892376.1, 804 aa)
- ProS, Prolyl-tRNA synthetase (COG0442; EC 6.1.1.15): BN69_RS15880 (WP_014892664.1, 446 aa)
- SerS, Seryl-tRNA synthetase (COG0172; EC 6.1.1.11): BN69_RS00375 (WP_014889553.1, 462 aa)
- TrpS, Tryptophanyl-tRNA synthetase (COG0180; EC 6.1.1.2): BN69_RS04255 (WP_041926793.1, 344 aa)
- TyrS, Tyrosyl-tRNA synthetase (COG0162; EC 6.1.1.1): BN69_RS16455 (WP_014892778.1, 420 aa)
- ThrS, Threonyl-tRNA synthetase (COG0441; EC 6.1.1.3): BN69_RS05345 (WP_014890541.1, 650 aa)
- ValS, Valyl-tRNA synthetase (COG0525; EC 6.1.1.9): BN69_RS14760 (WP_173370424.1, 1003 aa)
Not found in this genome: AsnS (COG0017), GRS1 (COG0423), LysU (COG1190), SepRS (COG2024)
